# Photosynthesis > photophosphorylation > photosystem II > assembly > HCF244-OHP assembly factor complex > component OHP2

Organism: Schrenkiella parvula
Source: MapMan bin assignment (PLAZA 5.0)

Genes assigned to this bin (1):
- Sp1g29260

Identifier: 1.1.1.3.7.3
Parent bin: Photosynthesis > photophosphorylation > photosystem II > assembly > HCF244-OHP assembly factor complex
